One subsystem of EMBL GEMs Paraburkholderia acidipaludis NBRC 101816, a genome-scale metabolic model of Paraburkholderia acidipaludis NBRC 101816: 4 reactions and 4 genes.
The model file names no subsystems; reactions are grouped by the subsystem or pathway that their identifiers have in BiGG, VMH, KEGG or MetaCyc, so a group may be only a fragment of its pathway.

reaction | equation | compartment | EC | gene rule | PMID
Nicotinate-mononucleotide adenylyltransferase | ATP + Deamino-NAD+ + L-Glutamine + H2O => AMP + L-Glutamate + H+ + Nicotinamide adenine dinucleotide + Diphosphate | cytosol | 6.3.5.1 | WP_027795599.1 or WP_043202534.1 | -
Nicotinamide ribonucleotide phosphohydrolase | H2O + NMN => Phosphate + N Ribosylnicotinamide C11H15N2O5 | cytosol | 3.1.3.5 | WP_027794084.1 or WP_043201599.1 | -
Nicotinate D-ribonucleotide synthase (ATP) | ATP + Nicotinate D-ribonucleoside => ADP + H+ + Nicotinate D-ribonucleotide | cytosol | 2.7.1.173 | WP_043201599.1 | -
5'-nucleotidase | H2O + Nicotinate D-ribonucleotide => Phosphate + Nicotinate D-ribonucleoside | cytosol | 3.1.3.5 | WP_027794084.1 | -

Genes: WP_027795599.1, WP_043202534.1, WP_043201599.1, WP_027794084.1

Subsystem: NAD Metabolism